Organism: Zea mays
Source: CornCyc table of 20230103 (computationally predicted pathway/genome database)

Reactions in order:
1. ammonium + L-glutamate + ATP => H+ + L-glutamine + ADP + phosphate (EC 6.3.1.2)
   enzyme: glutamine synthetase, encoded by Zm00001eb009090, Zm00001eb031620, Zm00001eb046790, Zm00001eb054990, Zm00001eb056640, Zm00001eb059870, Zm00001eb162900, Zm00001eb190340, Zm00001eb253820, Zm00001eb320250, Zm00001eb390320, Zm00001eb398810, Zm00001eb399860, Zm00001eb432580
2. 2-oxoglutarate + L-glutamine + 2 reduced ferredoxin [iron-sulfur] cluster + 2 H+ => 2 L-glutamate + 2 oxidized ferredoxin [iron-sulfur] cluster (EC 1.4.7.1)
   enzyme: glutamate synthase (ferredoxin), encoded by Zm00001eb329710
3. L-glutamine + 2-oxoglutarate + NADH + H+ => 2 L-glutamate + NAD+ (EC 1.4.1.14)
   enzyme: glutamate synthase, encoded by Zm00001eb021930, Zm00001eb063460, Zm00001eb156610, Zm00001eb166270, Zm00001eb179950, Zm00001eb279170, Zm00001eb295210, Zm00001eb295220, Zm00001eb329810, Zm00001eb329820, Zm00001eb360480

Genes (26): Zm00001eb009090, Zm00001eb031620, Zm00001eb046790, Zm00001eb054990, Zm00001eb056640, Zm00001eb059870, Zm00001eb162900, Zm00001eb190340, Zm00001eb253820, Zm00001eb320250, Zm00001eb390320, Zm00001eb398810, Zm00001eb399860, Zm00001eb432580, Zm00001eb329710, Zm00001eb021930, Zm00001eb063460, Zm00001eb156610, Zm00001eb166270, Zm00001eb179950, Zm00001eb279170, Zm00001eb295210, Zm00001eb295220, Zm00001eb329810, Zm00001eb329820, Zm00001eb360480

Pathway name: superpathway of ammonia assimilation (plants)

Identifier: PWY-3282
Synonyms: GS/GOGAT pathway
Pathway class: Ammonia Assimilation
Sub-pathways: ammonia assimilation cycle II; ammonia assimilation cycle I
Evidence in the reference record: curator inference

Summary (from the reference record of this pathway):
The primary nitrogen assimilation routes in photosynthetic eukaryotes and prokaryotes are nitrogen fixation, nitrate assimilation, and ammonia assimilation. Ammonia is liberated by photorespiration, protein and amino acid metabolism, and the breakdown of nitrogen transport compounds. The rate of ammonia generation during photorespiration is about 10 times the rate of nitrate assimilation. The ammonia released from photorespiration is immediately re-assimilated via the ammonia assimilation cycle. The net result of this cycle is the conversion of one molecule of ammonia to one molecule of glutamate at the expense of one ATP molecule. The pathway includes two steps catalyzed by glutamine synthetase (GS) and glutamate synthase (also known as glutamine oxoglutarate aminotansferase or GOGAT), and thus is often referred to as the GS/GOGAT pathway. Two types of GOGAT are known in photosynthetic organisms - NADH-dependent, and ferredoxin-dependent. NADH-GOGAT is found in the nucleus of vascular plants, fungi, and diatoms. The ferredoxin-dependent enzyme is only found in Cyanobacteria and photosynthetic eukaryotes. Plants possess both enzymes. An NADPH-dependent version of GOGAT is found in non-photosynthetic bacteria and archaea (see ammonia assimilation cycle III).
